Organism: Zea mays NC350
Source: MaizeGDB_E2P2_NC350 E2P2 pathway table (computationally predicted pathway/genome database)

Steps:
1. H+ + coniferaldehyde + NADPH + dioxygen => 5-hydroxy-coniferaldehyde + NADP+ + H2O (EC 1.14.13)
   no enzyme is linked to this step in the database
2. S-adenosyl-L-methionine + 5-hydroxy-coniferaldehyde => H+ + S-adenosyl-L-homocysteine + sinapaldehyde (EC 2.1.1.68)
   enzyme: caffeate O-methyltransferase, encoded by Zm00036ab177970
3. sinapaldehyde + NADP+ + H2O => 2 H+ + sinapate + NADPH (EC 1.2.1)
   no enzyme is linked to this step in the database
4. coniferaldehyde + NAD(P)+ + H2O => ferulate + NAD(P)H + 2 H+ (EC 1.2.1.68)
   no enzyme is linked to this step in the database

Genes (1): Zm00036ab177970

This is the pathway ferulate and sinapate biosynthesis

Identifier: PWY-5168
Pathway class: Cinnamate Biosynthesis
Linked pathways: sinapaldehyde -> phenylpropanoid biosynthesis; coniferaldehyde -> phenylpropanoid biosynthesis; sinapate -> sinapate ester biosynthesis
Evidence in the reference record: experimental
References: PMID 11960740, 14503002, 8972602, 11429408, 11967091, 12381722, 15161961, 10430877, 10468559, 14729911, 9721273

Summary (from the reference record of this pathway):
General background: The formation of the free hydroxycinnamic acids such as caffeate, ferulate and sinapate has long been thought to derive through a series of hydroxylation and methylation reactions at the phenolic ring of cinnamic acid (free phenylpropanoid acid biosynthesis). However, intensive research directed towards the biosynthesis of phenylpropanoids has led to a significant change of the layout and interconnectivity of this central pathway (phenylpropanoid biosynthesis) giving rise to the biosynthesis of a vast variety of major secondary metabolites such as flavonoids, lignins, lignans, stilbenes and aurones [PMID 11960740] [PMID 14503002]. The discovery of new enzymes involved in the metabolic sequence of phenyplpropanoids caused the revision of the pathway generating ferulate and sinapate (this pathway) which constitute precursors for e.g. hydroxycinnamic esters (sinapate ester biosynthesis) the main secondary metabolites found in the mustard family [PMID 8972602]. About the pathway: The main stream in the phenylpropanoid pathway has been demonstrated to lead from p-coumarate to the various monolignols via coumaroyl-CoA and coniferyl aldehyde as the main branching intermediates (phenylpropanoid biosynthesis). The phenylpropanoid 3-hydroxylation resulting in the formation of 3,4-hydroxylated phenylpropanoids and their further metabolization has been shown to involve hydroxycinnamoyl-CoA esters as substrates [PMID 11429408] [PMID 11967091] [PMID 12381722] [PMID 15161961] whereas 5-hydroxylation and 5-methylation occur on the level of hydroxycinnamaldehydes and/or hydroxycinnamyl alcohols [PMID 10468559] [PMID 10430877]. The formation of the free phenylpropanoid acids ferulate and sinapate is catalyzed via the oxidation of the corresponding cinnamaldehydes as proposed earlier [PMID 10468559]. The gene (REF1) encoding the enzyme catalyzing the reaction, i.e. cinnamaldehyde dehydrogenase was characterized in Arabidopsis thaliana [PMID 14729911] and shown to possess both coniferyl aldehyde- and sinapyl aldehyde dehydrogenase activity. This enzymatic activity has been found earlier in bacteria where coniferyl aldehyde was converted to ferulate [PMID 9721273].
